Purine metabolism in unclassified Prevotella (metagenomic species pangenome msp_0549)
Subsystem of Gut microbiome atlas model msp_0549, a genome-scale metabolic model of unclassified Prevotella (metagenomic species pangenome msp_0549). It holds 76 reactions.
The model file names no subsystems; reactions are grouped by the subsystem or pathway that their identifiers have in BiGG, VMH, KEGG or MetaCyc, so a group may be only a fragment of its pathway.

reaction | equation | compartment | EC | gene rule | PMID
ATP phosphohydrolase (protein-secreting) | H2O + ATP → ADP + Phosphate + H+ | cytosol | 3.6.1.3, 3.6.1.5, 3.6.1.8, 3.6.1.15, 3.6.3.1, 3.6.3.2, 3.6.3.3, 3.6.3.4, 3.6.3.5, 3.6.3.6, 3.6.3.7, 3.6.3.8, 3.6.3.9, 3.6.3.10, 3.6.3.11, 3.6.3.12, 3.6.3.14, 3.6.3.15, 3.6.3.16, 3.6.3.17, 3.6.3.18, 3.6.3.19, 3.6.3.20, 3.6.3.21, 3.6.3.22, 3.6.3.23, 3.6.3.24, 3.6.3.25, 3.6.3.26, 3.6.3.27, 3.6.3.28, 3.6.3.29, 3.6.3.30, 3.6.3.31, 3.6.3.32, 3.6.3.33, 3.6.3.34, 3.6.3.35, 3.6.3.36, 3.6.3.37, 3.6.3.38, 3.6.3.39, 3.6.3.40, 3.6.3.41, 3.6.3.42, 3.6.3.43, 3.6.3.44, 3.6.3.46, 3.6.3.47, 3.6.3.48, 3.6.3.49, 3.6.3.50, 3.6.3.51, 3.6.3.52, 3.6.3.53, 3.6.4.1, 3.6.4.2, 3.6.4.3, 3.6.4.4, 3.6.4.5, 3.6.4.6, 3.6.4.7, 3.6.4.8, 3.6.4.9, 3.6.4.10, 3.6.4.11, 3.6.1.- | - | -
ATP pyrophosphohydrolase | H2O + ATP → PPi + AMP | cytosol | 3.6.1.8 | - | -
ATP pyrophosphate-lyase (cyclizing) | ATP → PPi + cAMP | cytosol | 4.6.1.1 | - | -
Adenosine 3',5'-phosphate 5'-nucleotidohydrolase | H2O + cAMP → AMP | cytosol | 3.1.4.17 | - | -
ATP:AMP phosphotransferase | ATP + AMP ⇌ 2 ADP | cytosol | 2.7.4.3 | - | -
ATP:carbamate phosphotransferase | ATP + CO2 + NH3 ⇌ ADP + H+ + Carbamoylphosphate | cytosol | 2.7.2.2 | - | -
AMP phosphoribohydrolase | H2O + AMP ⇌ ribose-5-phosphate + Adenine | cytosol | 3.2.2.4 | - | -
AMP:pyrophosphate phosphoribosyltransferase | PRPP + Adenine → PPi + AMP | cytosol | 2.4.2.7, 2.4.2.8 | - | -
Adenine aminohydrolase | H2O + H+ + Adenine → NH3 + HYXN | cytosol | 3.5.4.2 | - | -
IMP:pyrophosphate phosphoribosyltransferase | PRPP + HYXN → PPi + IMP | cytosol | 2.4.2.8 | - | -
Inosine 5'-monophosphate phosphohydrolase | H2O + IMP → Phosphate + H+ + Inosine | cytosol | 3.1.3.5, 3.1.3.5 | - | -
inosine:orthophosphate ribosyltransferase | Phosphate + H+ + Inosine ⇌ HYXN + Ribose 1-phosphate | cytosol | 2.4.2.1, 2.4.2.15 | - | -
Xanthine:NAD+ oxidoreductase | H2O + NAD + HYXN ⇌ NADH + H+ + XAN | cytosol | 1.17.1.4, 1.1.1.204 | - | -
xanthine:NAD+ oxidoreductase | H2O + NAD + XAN → NADH + H+ + Urate | cytosol | 1.17.1.4, 1.1.1.204 | - | -
Xanthine:oxygen oxidoreductase | H2O + O2 + XAN → H2O2 + Urate | cytosol | 1.17.3.2 | - | -
XMP:pyrophosphate phosphoribosyltransferase | PRPP + XAN → PPi + XMP | cytosol | 2.4.2.22, 2.4.2.8 | - | -
IMP:NAD+ oxidoreductase | H2O + NAD + IMP ⇌ NADH + H+ + XMP | cytosol | 1.1.1.205 | - | -
Xanthosine-5'-phosphate:ammonia ligase (AMP-forming) | ATP + NH3 + XMP ⇌ PPi + AMP + H+ + GMP | cytosol | 6.3.4.1, 6.3.5.2 | - | -
ATP:(d)GMP phosphotransferase | ATP + GMP ⇌ ADP + GDP | cytosol | 2.7.4.8 | - | -
Guanosine 5'-monophosphate phosphohydrolase | H2O + GMP → Phosphate + H+ + Guanosine | cytosol | 3.1.3.5, 3.1.3.5 | - | -
guanosine:orthophosphate ribosyltransferase | Phosphate + H+ + Guanosine ⇌ Guanine + Ribose 1-phosphate | cytosol | 2.4.2.1, 2.4.2.15 | - | -
GMP:pyrophosphate phosphoribosyltransferase | PRPP + Guanine → PPi + GMP | cytosol | 2.4.2.7, 2.4.2.8, 2.4.2.22 | - | -
Guanine aminohydrolase | H2O + H+ + Guanine → NH3 + XAN | cytosol | 3.5.4.3 | - | -
Xanthosine:orthophosphate ribosyltransferase | Phosphate + H+ + Xanthosine ⇌ XAN + Ribose 1-phosphate | cytosol | 2.4.2.1 | - | -
Adenosine:orthophosphate ribosyltransferase | Phosphate + H+ + Adenosine ⇌ Adenine + Ribose 1-phosphate | cytosol | 2.4.2.1 | - | -
Deoxyadenosine:orthophosphate ribosyltransferase | Phosphate + H+ + Deoxyadenosine ⇌ Adenine + deoxyribose-1-phosphate | cytosol | 2.4.2.1, 2.4.2.4 | - | -
Deoxyguanosine:orthophosphate ribosyltransferase | Phosphate + H+ + Deoxyguanosine ⇌ Guanine + deoxyribose-1-phosphate | cytosol | 2.4.2.1, 2.4.2.4 | - | -
Deoxyinosine:orthophosphate ribosyltransferase | Phosphate + H+ + Deoxyinosine ⇌ HYXN + deoxyribose-1-phosphate | cytosol | 2.4.2.1, 2.4.2.4 | - | -
Hypoxanthine:oxygen oxidoreductase | H2O + O2 + HYXN → H2O2 + XAN | cytosol | 1.17.3.2 | - | -
Xanthosine-5'-phosphate:L-glutamine amido-ligase (AMP-forming) | H2O + ATP + L-Glutamine + XMP → PPi + AMP + L-Glutamate + H+ + GMP | cytosol | 6.3.5.2 | - | -
Xanthosine 5'-phosphate phosphohydrolase | H2O + XMP → Phosphate + H+ + Xanthosine | cytosol | 3.1.3.5, 3.1.3.5 | - | -
IMP 1,2-hydrolase (decyclizing) | H2O + IMP ⇌ FAICAR | cytosol | 3.5.4.10 | - | -
IMP:L-aspartate ligase (GDP-forming) | GTP + L-Aspartate + IMP ⇌ Phosphate + GDP + 2 H+ + Adenylosuccinate | cytosol | 6.3.4.4 | - | -
N6-(1,2-Dicarboxyethyl)AMP AMP-lyase | Adenylosuccinate ⇌ AMP + Fumarate | cytosol | 4.3.2.2 | - | -
1-(5'-Phosphoribosyl)-5-amino-4-(N-succinocarboxamide)-imidazole | SAICAR ⇌ Fumarate + AICAR | cytosol | 4.3.2.2 | - | -
10-Formyltetrahydrofolate:5'-phosphoribosyl-5-amino-4- | 10-Formyltetrahydrofolate + AICAR → Tetrahydrofolate + FAICAR | cytosol | 2.1.2.3 | - | -
Adenosine 5'-monophosphate phosphohydrolase | H2O + AMP → Phosphate + H+ + Adenosine | cytosol | 3.1.3.5, 3.1.3.5 | - | -
Adenosine aminohydrolase | H2O + H+ + Adenosine → NH3 + Inosine | cytosol | 3.5.4.4 | - | -
ATP:nucleoside-diphosphate phosphatransferase | ATP + GDP ⇌ ADP + GTP | cytosol | 2.7.4.6 | - | -
ATP:nucleoside-diphosphate phosphatransferase | ATP + NDP ⇌ ADP + NTP | cytosol | 2.7.4.6 | - | -
Guanosine 5'-triphosphate pyrophosphohydrolase | H2O + GTP → PPi + GMP | cytosol | 3.6.1.8, 3.6.1.19 | - | -
ATP:GTP 3'-pyrophosphotransferase | ATP + GTP → AMP + Guanosine 5'-triphosphate,3'-diphosphate | cytosol | 2.7.6.5 | - | -
Guanosine 3'-diphosphate 5'-triphosphate 5'-phosphohydrolase | H2O + Guanosine 5'-triphosphate,3'-diphosphate → Phosphate + H+ + Guanosine 3',5'-bis(diphosphate) | cytosol | 3.6.1.11, 3.6.1.40 | - | -
GTP:pyruvate O2-phosphotransferase | GDP + Phosphoenolpyruvate → Pyruvate + GTP | cytosol | 2.7.1.40 | - | -
GTP pyrophosphate-lyase (cyclizing) | GTP → PPi + cGMP | cytosol | 4.6.1.1, 4.6.1.2 | - | -
3'-Phosphoadenylylsulfate nucleotidohydrolase | H2O + 3-phosphoadenylylsulfate → Adenosine 3-5-bisphosphate + Sulfate + H+ | cytosol | 3.6.1.9, 3.6.2.2 | - | -
ATP:nucleoside-diphosphate phosphatransferase | ATP + IDP ⇌ ADP + ITP | cytosol | 2.7.4.6 | - | -
Inosine 5'-triphosphate pyrophosphohydrolase | H2O + ITP → PPi + IMP | cytosol | 3.6.1.8, 3.6.1.19 | - | -
ADPribose ribophosphohydrolase | H2O + ADPribose → AMP + ribose-5-phosphate | cytosol | 3.6.1.13 | - | -
5-Phosphoribosylamine:pyrophosphate phosphoribosyltransferase | H2O + L-Glutamine + PRPP → PPi + L-Glutamate + 5-Phosphoribosylamine | cytosol | 2.4.2.14 | - | -
5-Phospho-D-ribosylamine:glycine ligase (ADP-forming) | ATP + Glycine + 5-Phosphoribosylamine → ADP + Phosphate + H+ + GAR | cytosol | 6.3.4.13 | - | -
10-Formyltetrahydrofolate:5'-phosphoribosylglycinamide | 10-Formyltetrahydrofolate + GAR → H+ + Tetrahydrofolate + N-Formyl-GAR | cytosol | 2.1.2.2 | - | -
5'-Phosphoribosylformylglycinamide:L-glutamine amido-ligase | H2O + ATP + L-Glutamine + N-Formyl-GAR → ADP + Phosphate + L-Glutamate + H+ + 5'-Phosphoribosylformylglycinamidine | cytosol | 6.3.5.3 | - | -
2-(Formamido)-N1-(5-phosphoribosyl)acetamidine cyclo-ligase | ATP + 5'-Phosphoribosylformylglycinamidine ⇌ ADP + Phosphate + H+ + AIR | cytosol | 6.3.3.1 | - | -
Deoxyadenosine aminohydrolase | H2O + H+ + Deoxyadenosine → NH3 + Deoxyinosine | cytosol | 3.5.4.4 | - | -
XTP pyrophosphohydrolase | H2O + XTP → PPi + XMP | cytosol | 3.6.1.19 | - | -
ATP:nucleoside-diphosphate phosphatransferase | ATP + dIDP ⇌ ADP + dITP | cytosol | 2.7.4.6 | - | -
2'-Deoxyinosine-5'-triphosphate pyrophosphohydrolase | H2O + dITP → PPi + dIMP | cytosol | 3.6.1.19 | - | -
2',3'-Cyclic AMP 3'-nucleotidohydrolase | H2O + 2',3'-Cyclic AMP → 3'-AMP | cytosol | 3.1.4.16 | - | -
3'-Adenosine monophosphate phosphohydrolase | H2O + 3'-AMP → Phosphate + H+ + Adenosine | cytosol | 3.1.3.6 | - | -
1-(5'-Phosphoribosyl)-5-amino-4-imidazolecarboxamide:pyrophosphate | PRPP + 5-Amino-4-imidazolecarboxyamide → PPi + AICAR | cytosol | 2.4.2.7 | - | -
1-(5-Phosphoribosyl)-5-amino-4-carboxyimidazole:L-aspartate ligase | ATP + L-Aspartate + 5'-Phosphoribosyl-4-carboxy-5-aminoimidazole → ADP + Phosphate + 2 H+ + SAICAR | cytosol | 6.3.2.6 | - | -
2',3'-Cyclic GMP 3'-nucleotidohydrolase | H2O + 2',3'-Cyclic GMP → Gp | cytosol | 3.1.4.16 | - | -
Guanosine 3'-phosphate phosphohydrolase | H2O + Gp → Phosphate + H+ + Guanosine | cytosol | 3.1.3.6 | - | -
5-carboxyamino-1-(5-phospho-D-ribosyl)imidazole carboxymutase | 5'-Phosphoribosyl-4-carboxy-5-aminoimidazole → H+ + 5-phosphoribosyl-5-carboxyaminoimidazole | cytosol | 5.4.99.18 | - | -
Ribonucleotide reductase: GDP | GDP + trdrd → H2O + dGDP + trdox | cytosol | 1.17.4.1 | - | -
ATP:nucleoside-diphosphate phosphatransferase | ATP + dGDP ⇌ ADP + dGTP | cytosol | 2.7.4.6 | - | -
2'-Deoxyguanosine 5'-triphosphate pyrophosphohydrolase | H2O + dGTP → PPi + dGMP | cytosol | 3.6.1.19 | - | -
2'-Deoxyguanosine 5'-monophosphate phosphohydrolase | H2O + dGMP → Phosphate + H+ + Deoxyguanosine | cytosol | 3.1.3.5, 3.1.3.5 | - | -
dGTP triphosphohydrolase | H+ + Deoxyguanosine + Triphosphate → H2O + dGTP | cytosol | 3.1.5.1 | - | -
ATP:(d)GMP phosphotransferase | ATP + dGMP ⇌ ADP + dGDP | cytosol | 2.7.4.12, 2.7.4.8 | - | -
dATP:pyruvate O2-phosphotransferase | Phosphoenolpyruvate + dGDP → Pyruvate + dGTP | cytosol | 2.7.1.40 | - | -
Ribonucleotide reductase: GTP | GTP + trdrd → H2O + dGTP + trdox | cytosol | 1.17.4.2 | - | -
(-)-Ureidoglycolate urea-lyase | Ureidoglycolate → Glyoxalate + Urea | cytosol | 4.3.2.3 | - | -
(S)-Ureidoglycolate:NAD+ oxidoreductase | NADH + H+ + Oxalurate → NAD + Ureidoglycolate | cytosol | 1.1.1.154 | - | -
(S)-Ureidoglycolate:NADP+ oxidoreductase | NADP + Ureidoglycolate ⇌ NADPH + H+ + Oxalurate | cytosol | 1.1.1.154 | - | -